# Lipid metabolism > lipid droplet-associated activities > associated factor (LDAP)

Organism: Solanum tuberosum
Source: MapMan bin assignment (PLAZA 5.0)

Genes assigned to this bin (3):
- LOC102597902 (stress-related protein)
- LOC102591020 (REF/SRPP-like protein At1g67360)
- LOC102605278 (stress-related protein)

Identifier: 5.9.5
Parent bin: Lipid metabolism > lipid droplet-associated activities
